Organism: Cyanidioschyzon merolae
Source: MapMan bin assignment (Mercator4 X4, Ensembl Plants 39)

Genes assigned to this bin (1):
- CYME_CMH286C (chloroplast ribosomal protein L10)

MapMan bin: Protein biosynthesis > organelle translation machineries > plastidial ribosome > large subunit proteome > psRPL10 | mtRPL10 component
Identifier: 17.6.2.1.8
Parent bin: Protein biosynthesis > organelle translation machineries > plastidial ribosome > large subunit proteome
